EMBL GEMs Poseidonocella pacifica DSM 29316: Exchange and demand reactions
Organism: Poseidonocella pacifica DSM 29316
134 reactions.

Boundary reactions, extracellular space, both ways: D-Glucose; H2O; 2',3'-Cyclic AMP; 2',3'-Cyclic CMP; 2',3'-Cyclic GMP; 2',3'-Cyclic UMP; 2-Dehydro-D-gluconate; H+; 2-Phosphoglycolate; 3,4-Dihydroxy-trans-cinnamate; L-Leucine; 3'-AMP; 3'-cmp; 3'-GMP; 3-Methylbutanoic acid; 3'-UMP; 4-Hydroxybenzaldehyde; 4-Hydroxybenzoate; L-Alanine; 4-Hydroxy-L-threonine; Chloride; Dextrin; L-Arabinose; Acetoacetate; Acetaldehyde; Acetate; Choline; Phosphate; R Acetoin; Adenosine; Ammonium; D-Alanine; L-Glutamine; Glycine; L-Threonine; N-Acetyl-D-glucosamine(anhydrous)N-Acetylmuramic acid; D Arabinose; Fe3+; L-Lysine; Arsenite; Arsenate; Potassium; Methanol; Butanesulfonate; Butyrate (n-C4:0); Benzoate; Calcium; Choline sulfate; Magnesium; Mn2+; Co2+; Zinc; Succinate; Formate; Oxalate; CO2; Cu2+; O2; L-Glutamate; Cytidine; D-Lactate; D-Serine; 1-deoxy-D-xylulose; D-Galacturonate; Ethanol; H2; Fe2+; Enterochelin; Ferulate; Formamide; D-Fructose; Sn-Glycero-3-phosphocholine; Sn-Glycero-3-phospho-1-inositol; Glycerophosphoserine; D-Galactonate; D Galactarate; D-Galactarate; D-Glucuronate; Glycerol 3-phosphate; Glycine betaine; Glycerol 2-phosphate; Glycerol; Guanosine; Guanine; Hydrogen sulfide; 4-Hydroxyphenylacetate; Hypoxanthine; Taurine; Isobutyrate; Isocitrate; L-Isoleucine; Myo-Inositol; KDO(2)-lipid IV(A); Lactose; Maltoheptaose; Melibiose; L-Methionine; Molybdate; NMN; Nitrite; Nitrate; Uridine; Undecaprenyl diphosphate galactose-rhamnose-mannose-abequose-acetyl; Phenylacetic acid; Phthiocerol dimycocerosate A (Mtb); Propionate (n-C3:0); L-Prolinylglycine; Putrescine; Pyridoxine; Pyruvate; Sulfate; L-Valine; Raffinose; Ribitol; Spermidine; Urea; D-Ribose; L-Rhamnose; Salmochelin-S4; D-Sorbitol; Sucrose; Tetrathionate; Toluene; Trehalose; Thiosulfate; Xanthine; D-Xylose; L-Xylulose.

Boundary reactions, cytosol, leaves the system: 2-Octaprenyl-6-hydroxyphenol; 4-Hydroxy-benzyl alcohol; 5'-deoxyribose; Bis-molybdopterin guanine dinucleotide; Heme O; Siroheme.